Integrated stress response (ISR) signaling pathway - Lycorma delicatula (spotted lanternfly)
KEGG pathway lda04156
Organism: Lycorma delicatula (spotted lanternfly) (Eukaryotes > Animals > Insects > other Insecta)
The steps and any description are KEGG's general ones. This genome's genes are matched to them by orthology.
Only part of this genome's gene assignments is listed here.
Class: Cellular Processes > Cell growth and death

Genes:
* eIF2alpha (142328837): translation initiation factor 2 subunit 1 [K03237]
* eIF2beta (142328686): translation initiation factor 2 subunit 2 [K03238]
* eIF2Bepsilon (142319652): translation initiation factor eIF-2B subunit epsilon [K03240]
* eIF2Bgamma (142322184): translation initiation factor eIF-2B subunit gamma [K03241]
* eIF2Bdelta (142321118): translation initiation factor eIF-2B subunit delta [K03680]
* eIF2Bbeta (142325246): translation initiation factor eIF-2B subunit beta [K03754]
* Hsc70-5 (142325116): (RefSeq) heat shock protein 70 cognate 5 [K04043]
* Hsp60A (142319592): (RefSeq) heat shock protein 60A [K04077; EC 5.6.1.7]
* crc (142326025): cyclic AMP-dependent transcription factor ATF-4 [K04374]
* 142320188: serine/threonine-protein phosphatase alpha-2 isoform-like [K06269; EC 3.1.3.16]
* 142320752: serine/threonine-protein phosphatase alpha-3 isoform-like [K06269; EC 3.1.3.16]
* 142321265: serine/threonine-protein phosphatase alpha-2 isoform-like [K06269; EC 3.1.3.16]
* 142323316: serine/threonine-protein phosphatase PP1-gamma catalytic subunit B [K06269; EC 3.1.3.16]
* 142327123: serine/threonine-protein phosphatase alpha-3 isoform-like [K06269; EC 3.1.3.16]
* 142331030: serine/threonine-protein phosphatase PP1-beta catalytic subunit [K06269; EC 3.1.3.16]
* 142331702: uncharacterized protein LOC142331702 [K06269; EC 3.1.3.16]
* mTor (142323892): serine/threonine-protein kinase mTOR [K07203; EC 2.7.11.1]
* raptor (142330026): regulatory associated protein of mTOR [K07204]
* Atg8a (142331345): GABA(A) receptor-associated protein [K08341]
* Lon (142317273): ATP-dependent Lon protease [K08675; EC 3.4.21.53]
* PEK (142324753): eukaryotic translation initiation factor 2-alpha kinase 3 [K08860; EC 2.7.11.1]
* Hsc70-3 (142327979): endoplasmic reticulum chaperone BiP [K09490; EC 5.6.1.10]
* PRAS40 (142332620): proline-rich AKT1 substrate 1 [K16184]
* 142319456: eukaryotic translation initiation factor 2-alpha kinase 1 [K16194; EC 2.7.11.1]
* Gcn2 (142325422): eukaryotic translation initiation factor 2-alpha kinase 4 [K16196; EC 2.7.11.1]
* Tti1 (142330180): TELO2-interacting protein 1 [K20403]
* 142318064: coiled-coil-helix-coiled-coil-helix domain-containing protein 2 [K22758]
* 142323175: metalloendopeptidase OMA1, mitochondrial [K23010; EC 3.4.24.-]
